Fatty acids biosynthesis in Roseivivax marinus TCYB24

Genome GCF_022410435.1 (Alphaproteobacteria); 15 of 15 orthologous groups present.

- AccA, Acetyl-CoA carboxylase alpha subunit (COG0825; EC 6.4.1.2): LVO79_RS01800 (WP_043843037.1, 319 aa)
- AccB, Biotin carboxyl carrier protein (COG0511): LVO79_RS03885 (WP_240093423.1, 165 aa)
- AccC, Biotin carboxylase (COG0439; EC 6.3.4.14): LVO79_RS03880 (WP_240093422.1, 451 aa), LVO79_RS12110 (WP_043842153.1, 485 aa)
- AccD, Acetyl-CoA carboxylase beta subunit (COG0777; EC 6.4.1.2): LVO79_RS15695 (WP_240092646.1, 352 aa)
- FabD, Malonyl CoA-acyl carrier protein transacylase (COG0331; EC 2.3.1.39): LVO79_RS07590 (WP_240093878.1, 310 aa)
- FabH, 3-oxoacyl-[acyl-carrier-protein] synthase III (COG0332; EC 2.3.1.41;EC 2.3.1.180): LVO79_RS08295 (WP_240093957.1, 323 aa), LVO79_RS13015 (WP_240094134.1, 372 aa)
- FabG, 3-oxoacyl-[acyl-carrier-protein] reductase (COG1028; EC 1.1.1.100): LVO79_RS00065 (WP_043845039.1, 266 aa), LVO79_RS00115 (WP_240092969.1, 265 aa), LVO79_RS00140 (WP_240092974.1, 255 aa), LVO79_RS01225 (WP_043842889.1, 240 aa), LVO79_RS01300 (WP_240093103.1, 221 aa), LVO79_RS02970 (WP_043846810.1, 215 aa), LVO79_RS04825 (WP_092812215.1, 254 aa), LVO79_RS06555 (WP_240093747.1, 259 aa), LVO79_RS07120 (WP_240093812.1, 243 aa), LVO79_RS07595 (WP_092812895.1, 245 aa), LVO79_RS13000 (WP_240092331.1, 264 aa), LVO79_RS13055 (WP_240092339.1, 249 aa), LVO79_RS13245 (WP_240092363.1, 252 aa), LVO79_RS14210 (WP_043846518.1, 267 aa), LVO79_RS14550 (WP_240092495.1, 257 aa), LVO79_RS15405 (WP_240092598.1, 2139 aa), LVO79_RS18900 (WP_240094513.1, 249 aa), LVO79_RS18920 (WP_240094425.1, 257 aa), LVO79_RS19120 (WP_240094461.1, 265 aa), LVO79_RS19140 (WP_240094465.1, 282 aa), LVO79_RS19510 (WP_043846053.1, 243 aa), LVO79_RS19575 (WP_051487834.1, 247 aa)
- FabA, 3-hydroxymyristoyl/3-hydroxydecanoyl-[acyl carrier protein] dehydratase (COG0764; EC 4.2.1.59): LVO79_RS02205 (WP_043843374.1, 169 aa), LVO79_RS08910 (WP_043843788.1, 153 aa)
- FabI, Enoyl-[acyl-carrier-protein] reductase (COG0623; EC 1.3.1.9): LVO79_RS02215 (WP_092810210.1, 262 aa), LVO79_RS08635 (WP_240094003.1, 268 aa)
- FabB, 3-oxoacyl-[acyl-carrier-protein] synthase (COG0304; EC 2.3.1.41): LVO79_RS02210 (WP_043843157.1, 409 aa), LVO79_RS04905 (WP_240093549.1, 418 aa), LVO79_RS10975 (WP_043842417.1, 402 aa)
- PaaJ, Acetyl-CoA acetyltransferase (COG0183; EC 2.3.1.9): LVO79_RS01235 (WP_043842893.1, 391 aa), LVO79_RS03665 (WP_240093402.1, 403 aa), LVO79_RS07145 (WP_240093817.1, 391 aa), LVO79_RS07190 (WP_240093826.1, 401 aa), LVO79_RS15670 (WP_043844766.1, 392 aa), LVO79_RS16150 (WP_240092697.1, 391 aa), LVO79_RS19015 (WP_240094442.1, 428 aa)
- FadB, 3-hydroxyacyl-CoA dehydrogenase (COG1250; EC 1.1.1.35): LVO79_RS03660 (WP_240093401.1, 732 aa), LVO79_RS03960 (WP_240093431.1, 661 aa), LVO79_RS07195 (WP_240093827.1, 704 aa), LVO79_RS07205 (WP_240093829.1, 718 aa), LVO79_RS12830 (WP_043845348.1, 291 aa), LVO79_RS16145 (WP_240092696.1, 698 aa), LVO79_RS18960 (WP_240094433.1, 283 aa), LVO79_RS18965 (WP_240094434.1, 311 aa), LVO79_RS19020 (WP_240094443.1, 691 aa)
- CaiD, Enoyl-CoA hydratase/carnithine racemase (COG1024; EC 4.2.1.17;EC 4.2.1.149): LVO79_RS00105 (WP_240092967.1, 271 aa), LVO79_RS03660 (WP_240093401.1, 732 aa), LVO79_RS03960 (WP_240093431.1, 661 aa), LVO79_RS04125 (WP_043845921.1, 261 aa), LVO79_RS05425 (WP_240093605.1, 263 aa), LVO79_RS06445 (WP_240093734.1, 351 aa), LVO79_RS07150 (WP_240093818.1, 268 aa), LVO79_RS07195 (WP_240093827.1, 704 aa), LVO79_RS07205 (WP_240093829.1, 718 aa), LVO79_RS10785 (WP_092814360.1, 258 aa), LVO79_RS11295 (WP_240092098.1, 271 aa), LVO79_RS13110 (WP_240092347.1, 266 aa), LVO79_RS16145 (WP_240092696.1, 698 aa), LVO79_RS17860 (WP_240092914.1, 200 aa), LVO79_RS18190 (WP_043845054.1, 258 aa), LVO79_RS19020 (WP_240094443.1, 691 aa), LVO79_RS19545 (WP_043846047.1, 261 aa)
- CaiA, Acyl-CoA dehydrogenase (COG1960; EC 1.3.99.-): LVO79_RS00125 (WP_240092971.1, 381 aa), LVO79_RS01660 (WP_240093145.1, 571 aa), LVO79_RS03680 (WP_240093404.1, 593 aa), LVO79_RS04080 (WP_043845907.1, 387 aa), LVO79_RS06450 (WP_240093735.1, 381 aa), LVO79_RS07125 (WP_240093813.1, 402 aa), LVO79_RS07185 (WP_240093825.1, 385 aa), LVO79_RS07200 (WP_240093828.1, 388 aa), LVO79_RS08040 (WP_043841833.1, 407 aa), LVO79_RS13115 (WP_240092348.1, 387 aa), LVO79_RS13390 (WP_240092379.1, 562 aa), LVO79_RS16155 (WP_043844340.1, 398 aa), LVO79_RS16160 (WP_240092698.1, 377 aa), LVO79_RS18905 (WP_240094422.1, 402 aa), LVO79_RS19010 (WP_240094441.1, 749 aa), LVO79_RS19285 (WP_240094486.1, 358 aa)
- AcpP, Acyl carrier protein (COG0236): LVO79_RS07600 (WP_043841848.1, 77 aa), LVO79_RS10980 (WP_043842416.1, 86 aa)
